Glycine, serine and threonine metabolism in Pseudomonas iridis
Subsystem of 2710587.3 (emmamglass/ProbioticsAndWomensHealth), a genome-scale metabolic model of Pseudomonas iridis. It holds 38 reactions and 67 genes.
The model file names no subsystems; reactions are grouped by the subsystem or pathway that their identifiers have in BiGG, VMH, KEGG or MetaCyc, so a group may be only a fragment of its pathway.
Identifiers like pfo:Pfl01_0936 are KEGG genes, often of other species, which seem to stand in for this genome's matching genes.

reaction | equation | compartment | EC | gene rule | PMID
rxn38885_c: D-Glycerate Dehydrogenase | Glycerate + NADP ⇌ Hydroxypyruvate + NADPH + H+ | cytosol | 1.1.1.79, 1.1.1.81 | pfo:Pfl01_0936 or sva:SVA_3386 or bpf:BpOF4_16080 | -
rxn27943_c: D-Glycerate Dehydrogenase | NAD + Glycerate ⇌ NADH + H+ + Hydroxypyruvate | cytosol | 1.1.1.26, 1.1.1.29, 1.1.1.81 | pfo:Pfl01_0936 or sva:SVA_3386 or bpf:BpOF4_16080 or pke:DLD99_23920 | -
rxn33134_c: Serine--Glyoxylate Aminotransferase | Glyoxalate + L-Serine ⇌ Glycine + Hydroxypyruvate | cytosol | 2.6.1.45 | ajs:Ajs_0422 | -
rxn38130_c: 5,10-Methylenetetrahydrofolate:glycine hydroxymethyltransferase | L-Serine + Tetrahydrofolate ⇌ H2O + Glycine + 5-10-Methylenetetrahydrofolate | cytosol | 2.1.2.1 | ppuu:PputUW4_04696 or pkr:AYO71_27925 or aji:C0Z10_10315 | -
rxn38981_c: Rxn0-5234.M.Chlamyexp.L-Allo-Threonine | L-Allothreonine ⇌ Glycine + Acetaldehyde | cytosol | 4.1.2.48, 4.1.2.49, 4.1.2.5 | pfo:Pfl01_5210 or pke:DLD99_21560 | -
rxn35214_c: Threonine Aldolase | L-Threonine ⇌ Glycine + Acetaldehyde | cytosol | 4.1.2.5 | pfo:Pfl01_5210 or pke:DLD99_21560 | -
rxn35211_c: Acetyl-Coa:Glycine C-Acetyltransferase | Acetyl-CoA + Glycine ⇌ L-2-Amino-acetoacetate + CoA | cytosol | 2.3.1.29 | sacg:FDZ84_35430 | -
rxn35212_c: Glycine Transaminase | L-Glutamate + Glyoxalate ⇌ 2-Oxoglutarate + Glycine | cytosol | 2.6.1.4, 2.6.1.44 | ajs:Ajs_0422 | -
rxn20630_c: 3Php Transaminase | phosphoserine + 2-Oxoglutarate ⇌ 3-Phosphonooxypyruvate + L-Glutamate | cytosol | 2.6.1.52 | pkr:AYO71_22395 | -
rxn04786_c: L-2,4-diaminobutyrate:2-oxoglutarate 4-aminotransferase | L-Glutamate + L-Aspartate4-semialdehyde ⇌ L-2,4-Diaminobutyrate + 2-Oxoglutarate | cytosol | 2.6.1.-, 2.6.1.76 | pke:DLD99_19745 | -
rxn16642_c: N2-acetyl-L-2,4-diaminobutanoate amidohydrolase | H2O + (2S)-2-acetamido-4-aminobutanoate ⇌ Acetate + L-2,4-Diaminobutyrate | cytosol | 3.5.1.-, 3.5.1.125 | pcq:PcP3B5_00240 or daa:AKL17_0185 | -
rxn04787_c: L-2,4-diaminobutyrate acetyltransferase | Acetyl-CoA + L-2,4-Diaminobutyrate → N-gamma-Acetyldiaminobutyrate + CoA + H+ | cytosol | 2.3.1.178 | spiz:GJ672_06985 | -
rxn31801_c: Phosphoglycerate Dehydrogenase | 3-Phosphoglycerate + NAD ⇌ NADH + H+ + 3-Phosphonooxypyruvate | cytosol | 1.1.1.95 | daq:DAQ1742_03345 or rso:RSp0505 or pfo:Pfl01_5387 or jag:GJA_128 | -
rxn30384_c: Glycine-Cleavage Complex (Lipoylprotein), Mitochondrial | Glycine + H+ + Lipoylprotein ⇌ CO2 + S-Aminomethyldihydrolipoylprotein | cytosol | 1.4.4.2 | pke:DLD99_27605 or pkr:AYO71_23910 | -
rxn06600_c: S-Aminomethyldihydrolipoylprotein:(6S)-Tetrahydrofolate Aminomethyltransferase (Ammonia-Forming) | S-Aminomethyldihydrolipoylprotein + Tetrahydrofolate ⇌ NH3 + 5-10-Methylenetetrahydrofolate + Dihydrolipolprotein | cytosol | 2.1.2.10 | pkr:AYO71_01410 or nja:NSJP_2075 or pkr:AYO71_23920 | -
rxn30386_c: dihydrolipoylprotein:NAD+ oxidoreductase | Dihydrolipolprotein + NAD ⇌ Lipoylprotein + NADH + H+ | cytosol | 1.8.1.4 | pke:DLD99_08865 or pke:DLD99_17445 | -
rxn33642_c: Serine--Pyruvate Aminotransferase | Pyruvate + L-Serine ⇌ L-Alanine + Hydroxypyruvate | cytosol | 2.6.1.51 | ajs:Ajs_0422 | -
rxn16641_c: R09800 | Ectoine + H2O ⇌ (2S)-2-acetamido-4-aminobutanoate | cytosol | 3.5.4.44 | mesw:A9K65_031015 or thin:CRN91_07760 or nag:AArcMg_2880 | -
rxn31075_c: SARCOX-RXN | Sarcosine + H2O + O2 → H2O2 + Glycine + Formaldehyde | cytosol | 1.5.3.1 | pnr:AT302_17400 or pkr:AYO71_27905 or vil:CFK37_09350 or pfo:Pfl01_5206 or pke:DLD99_26555 or ppz:H045_18610 or src:M271_03435 or ctm:Cabther_A2211 | -
rxn33386_c: Aminoacetone:Oxygen Oxidoreductase(Deaminating) | Aminoacetone + H2O + O2 → NH3 + H2O2 + 2-Oxopropanal | cytosol | 1.4.3.21, 1.4.3.4 | bsb:Bresu_0419 or pkr:AYO71_02085 | -
rxn30983_c: L-O-Phosphoserine phosphohydrolase | H2O + phosphoserine → Phosphate + L-Serine | cytosol | 3.1.3.3 | pkr:AYO71_05280 or pfo:Pfl01_1758 | -
rxn33994_c: Tryptophan Synthase | L-Serine + Indoleglycerol phosphate ⇌ H2O + L-Tryptophan + Glyceraldehyde3-phosphate | cytosol | 4.2.1.20 | pkr:AYO71_03445 or pfo:Pfl01_0104 | -
rxn32961_c: L-Serine Ammonia-Lyase | L-Serine → NH3 + Pyruvate | cytosol | 4.2.1.13, 4.3.1.17, 4.3.1.19 | pke:DLD99_27390 or pfo:Pfl01_2619 or pke:DLD99_26695 or pkr:AYO71_07355 or pkr:AYO71_23915 | -
rxn06044_c: Cdp-Diacylglycerol:L-Serine 3-Phosphatidyltransferase | L-Serine + CDP-diacylglycerol ⇌ CMP + H+ + ps_BS | cytosol | 2.7.8.8 | pkr:AYO71_25825 or pke:DLD99_15075 | -
rxn05909_c: L-Serine Hydro-Lyase (Adding Hydrogen Sulfide, L-Cysteine-Forming) | L-Serine + H+ + H2S ⇌ H2O + L-Cysteine | cytosol | 4.2.1.22 | pkr:AYO71_18260 | -
rxn30635_c: CYSTATHIONINE-BETA-SYNTHASE-RXN | L-Serine + Homocysteine ⇌ (2R)-2-azaniumyl-4-{[(2R)-2-azaniumyl-2-carboxylatoethyl]sulfanyl}butanoate + H2O | cytosol | 4.2.1.22 | pkr:AYO71_18260 | -
rxn33507_c: Cystathionine gamma-lyase | Cystathionine + H2O → NH3 + L-Cysteine + 2-Oxobutyrate | cytosol | 4.4.1.1 | pkr:AYO71_18265 | -
rxn38153_c: ATP:L-homoserine O-phosphotransferase | ATP + L-Homoserine → O-Phospho-L-homoserine + ADP + H+ | cytosol | 2.7.1.39 | pfo:Pfl01_1758 or pkr:AYO71_03230 or this:HZT40_22850 | -
rxn31088_c: O-Phospho-L-homoserine phospho-lyase (adding water) | H2O + O-Phospho-L-homoserine → Phosphate + L-Threonine | cytosol | 4.2.3.1, 4.2.99.2 | pman:OU5_2373 | -
rxn30143_c: L-serine dehydratase | L-Threonine → NH3 + 2-Oxobutyrate | cytosol | 4.3.1.19 | pke:DLD99_27390 or pfo:Pfl01_2619 | -
rxn32749_c: choline,reduced-ferredoxin:oxygen oxidoreductase | O2 + 2 H+ + Choline + 2 Reducedferredoxin ⇌ Betaine aldehyde + 2 H2O + 2 Oxidizedferredoxin | cytosol | 1.14.15.7 | pmad:BAY61_13365 | -
rxn27728_c: Betaine-Aldehyde Dehydrogenase | H2O + NAD + Betaine aldehyde ⇌ BET + NADH + 2 H+ | cytosol | 1.2.1.8 | apra:G3A50_06285 or pke:DLD99_22585 or psil:PMA3_09815 or pfo:Pfl01_5243 | -
rxn33145_c: P-Cumic Alcohol:Nadp+ Oxidoreductase | H2O + NADP + Betaine aldehyde ⇌ NADPH + 2 H+ + BET | cytosol | 1.2.1.8 | apra:G3A50_06285 or pke:DLD99_22585 or psil:PMA3_09815 or pfo:Pfl01_5243 | -
rxn32727_c: D-Serine Ammonia-Lyase | D-Serine → NH3 + Pyruvate | cytosol | 4.3.1.18 | pkr:AYO71_14990 | -
rxn27933_c: Homoserine Dehydrogenase | NAD + L-Homoserine ⇌ NADH + H+ + L-Aspartate4-semialdehyde | cytosol | 1.1.1.3 | pkr:AYO71_07875 | -
rxn33374_c: Aspartate-Semialdehyde Dehydrogenase | 4-Phospho-L-aspartate + NADPH + H+ ⇌ L-Aspartate4-semialdehyde + NADP + Phosphate | cytosol | 1.2.1.11 | kci:CKCE_0405 or pkr:AYO71_12430 or panr:A7J50_3873 | -
rxn27932_c: Homoserine Dehydrogenase | NADP + L-Homoserine ⇌ NADPH + H+ + L-Aspartate4-semialdehyde | cytosol | 1.1.1.3 | pkr:AYO71_07875 | -
rxn27724_c: Aspartate Kinase | ATP + L-Aspartate ⇌ ADP + 4-Phospho-L-aspartate | cytosol | 2.7.2.4 | pfk:PFAS1_04275 | -

Genes: pfo:Pfl01_0936, sva:SVA_3386, bpf:BpOF4_16080, pke:DLD99_23920, kci:CKCE_0405, pkr:AYO71_12430, panr:A7J50_3873, ppuu:PputUW4_04696, pkr:AYO71_27925, aji:C0Z10_10315, mesw:A9K65_031015, thin:CRN91_07760, nag:AArcMg_2880, pkr:AYO71_03445, pfo:Pfl01_0104, pfo:Pfl01_5210, pke:DLD99_21560, pnr:AT302_17400, pkr:AYO71_27905, vil:CFK37_09350, pfo:Pfl01_5206, pke:DLD99_26555, ppz:H045_18610, src:M271_03435, ctm:Cabther_A2211, bsb:Bresu_0419, pkr:AYO71_02085, pkr:AYO71_22395, sacg:FDZ84_35430, pkr:AYO71_05280, pfo:Pfl01_1758, ajs:Ajs_0422, pkr:AYO71_18265, pke:DLD99_08865, pke:DLD99_17445, daq:DAQ1742_03345, rso:RSp0505, pfo:Pfl01_5387, jag:GJA_128, pkr:AYO71_01410, nja:NSJP_2075, pkr:AYO71_23920, pke:DLD99_27390, pfo:Pfl01_2619, pke:DLD99_26695, pkr:AYO71_07355, pkr:AYO71_23915, pkr:AYO71_25825, pke:DLD99_15075, pkr:AYO71_03230, this:HZT40_22850, pmad:BAY61_13365, pkr:AYO71_18260, pke:DLD99_19745, pcq:PcP3B5_00240, daa:AKL17_0185, apra:G3A50_06285, pke:DLD99_22585, psil:PMA3_09815, pfo:Pfl01_5243, pman:OU5_2373, spiz:GJ672_06985, pke:DLD99_27605, pkr:AYO71_23910, pkr:AYO71_14990, pkr:AYO71_07875, pfk:PFAS1_04275